Pathway: Vancomycin resistance - Methylobacterium mesophilicum
KEGG pathway mmes01502
Organism: Methylobacterium mesophilicum (Prokaryotes > Bacteria > Alphaproteobacteria > Methylobacterium)
Projected from a reference pathway through KEGG orthologs, so not all of it need apply to this organism.
Only part of this genome's gene assignments is listed here.
Class: Human Diseases > Drug resistance: antimicrobial

Vancomycin (VCM) is a glycopeptide antibiotic agent that inhibits the synthesis of peptidolgycan in the production of bacterial cell walls. It is active in most Gram-positive bacteria and acts by binding to the D-Ala-D-Ala C-terminus of pentapeptide, thus blocking the addition of subunits to the peptidoglycan backbone. The resistance to VCM was first described among enterococci in the late 1980s in Europe. Subsequently, vancomycin-resistant enteococci (VRE) have been observed in many countries. The genes encoding resistance are carried on plasmids that can tranfer themselves from cell to cell and on tranponsons that can jump from plamids to the chromosome. Up to now, at least six resistance operon types are characterized, namely VanA, VanB, VanC, VanD, VanE and VanG. The VanA and VanB operons are detected on plasmids or in the chromosome, whereas the rest are found in the chromosome. In addition, Streptomyces, which is non-pathogenic, non-glycopeptide-producing actinomycete, also shows high-level resistance to VCM. In Streptomyces, novel genes (vanK and vanJ) are characterized with no counterparts found in the resistance clusters of pathogenic bacteria. The expression of vancomycin resistance pathway is induced by the VanS-VanR two component system, and D-Ala-D-Lac or D-Ala-D-Ser dipsipeptides are formed in place of D-Ala-D-Ala dipeptide. Thus, VCM cannot bind to pentadepsipeptide[D-Lac] or pentadepsipeptide[D-Ser]. The D-Ala-D-Lac variation shows high levels of resistance to VCM, especially in VanA type, wheras the D-Ala-D-Ser variation shows low levels of resistance. The modified pepidoglycan can interact with cross-linking enzymes (PBPs), thus cell wall is successfully formed.

Genes
- alr (MMSR116_10220): alanine racemase [K01775; EC 5.1.1.1]
- alr (MMSR116_27385): alanine racemase [K01775; EC 5.1.1.1]
